A KEGG organism pathway
Organism: Nitrospina watsonii (Prokaryotes > Bacteria > Nitrospinota > Nitrospina)
Projected from a reference pathway through KEGG orthologs, so not all of it need apply to this organism.

Interactions and regulation (reference wiring, genes placed by orthology):
- Key: -> activation, -| inhibition, => induced expression, =| repressed expression, --- binding, -+- dissociation, ..> indirect effect, -/- lost interaction, ... state change.
- Nitrogen is linked to ptsN (relation type not given)

Genes:
- ptsI (NSPWAT_1618): Phosphoenolpyruvate-protein phosphotransferase [K08483; EC 2.7.3.9]
- ptsN (NSPWAT_1617): PTS IIA-like Nitrogen regulatory protein [K02806; EC 2.7.1.-]

The pathway described above: Phosphotransferase system (PTS) - Nitrospina watsonii
KEGG pathway nwt02060
Class: Environmental Information Processing > Membrane transport

The phosphoenolpyruvate (PEP)-dependent phosphotransferase system (PTS) is a major mechanism used by bacteria for uptake of carbohydrates, particularly hexoses, hexitols, and disaccharides, where the source of energy is from PEP. The PTS consists of two general components, enzyme I (EI) and histidine phosphocarrier protein (HPr), and of membrane-bound sugar specific permeases (enzymes II). Each enzyme II (EII) complex consists of one or two hydrophobic integral membrane domains (domains C and D) and two hydrophilic domains (domains A and B). EII complexes may exist as distinct proteins or as a single multidomain protein. The PTS catalyzes the uptake of carbohydrates and their conversion into their respective phosphoesters during transport. There are four successive phosphoryl transfers in the PTS. Initial autophosphorylation of EI, using PEP as a substrate, is followed by transfer of the phosphoryl group from EI to HPr. EIIA catalyzes the self-phosphoryl transfer from HPr after which the phosphoryl group is transferred to histidine or cysteine residues of EIIB. The sugar is transported through the membrane-bound EIIC and is phosphorylated by the appropriate sugar-specific EIIB.
